Organism: Solanum tuberosum
Source: MapMan bin assignment (Mercator4 v7, UniTato)

P24 GPI-anchor complex (14):
- Soltu.DM.12G021140
- Soltu.DM.11G011150
- Soltu.DM.09G025150
- Soltu.DM.06G017560
- Soltu.DM.06G017550
- Soltu.DM.01G043170
- Soltu.DM.06G017540
- Soltu.DM.03G000350
- Soltu.DM.12G023550
- Soltu.DM.04G000800
- Soltu.DM.05G000100
- Soltu.DM.01G009990
- Soltu.DM.10G011920
- Soltu.DM.07G027440

Membrane *(CNIH) (6):
Soltu.DM.06G017670, Soltu.DM.01G032010, Soltu.DM.08G000430, Soltu.DM.03G009190, Sotub05g023400, LOC102586917

MapMan bin: Vesicle trafficking > anterograde trafficking > protein cargo receptor activities
Identifier: 22.1.2
Parent bin: Vesicle trafficking > anterograde trafficking
Child terms with annotated genes: Vesicle trafficking > anterograde trafficking > protein cargo receptor activities > P24 GPI-anchor protein cargo receptor complex (14); Vesicle trafficking > anterograde trafficking > protein cargo receptor activities > membrane protein cargo receptor *(CNIH) (6)
